Protoporphyrin-IX biosynthesis in Legionella drozanskii LLAP-1

Class: Porphyrin-containing compound metabolism. Proteins placed by automatic annotation (unreviewed entries).

Sub-pathway: 5-aminolevulinate from L-glutamyl-tRNA(Glu)
Step 1 of 2: glutamyl-tRNA reductase (EC 1.2.1.70). Genes: hemA (Ldro_2239, A0A0W0SR65)
  (S)-4-amino-5-oxopentanoate + tRNA(Glu) + NADP(+) = L-glutamyl-tRNA(Glu) + NADPH + H(+) [RHEA:12344]
Step 2 of 2: glutamate-1-semialdehyde 2,1-aminomutase (EC 5.4.3.8). Genes: hemL (Ldro_0036, A0A0W0TDP9)
  (S)-4-amino-5-oxopentanoate = 5-aminolevulinate [RHEA:14265]

Sub-pathway: coproporphyrinogen-III from 5-aminolevulinate
Step 1 of 4: porphobilinogen synthase (EC 4.2.1.24). Genes: hemB (Ldro_2124, A0A0W0SQV8)
  2 5-aminolevulinate = porphobilinogen + 2 H2O + H(+) [RHEA:24064]
Step 2 of 4: hydroxymethylbilane synthase (EC 2.5.1.61). Genes: hemC (Ldro_0968, A0A0W0SWK8)
  4 porphobilinogen + H2O = hydroxymethylbilane + 4 NH4(+) [RHEA:13185]
Step 3 of 4: uroporphyrinogen-III synthase (EC 4.2.1.75). Genes: hemD (Ldro_0967, A0A0W0SVP0)
  hydroxymethylbilane = uroporphyrinogen III + H2O [RHEA:18965]
Step 4 of 4: uroporphyrinogen decarboxylase (EC 4.1.1.37). Genes: hemE (Ldro_2390, A0A0W0SS34)
  uroporphyrinogen III + 4 H(+) = coproporphyrinogen III + 4 CO2 [RHEA:19865]

Sub-pathway: protoporphyrinogen-IX from coproporphyrinogen-III (O2 route)
Step 1 of 1: coproporphyrinogen oxidase (EC 1.3.3.3). Genes: hemF (Ldro_1876, A0A0W0SQ82)
  coproporphyrinogen III + O2 + 2 H(+) = protoporphyrinogen IX + 2 CO2 + 2 H2O [RHEA:18257]

Sub-pathway: protoporphyrin-IX from protoporphyrinogen-IX
Step 1 of 1. Genes: Ldro_0038 (A0A0W0TDL1)
  protoporphyrinogen IX + 3 A = protoporphyrin IX + 3 AH2 [RHEA:62000]
